# A6ITI2
Organism: Rattus norvegicus (translated from human by orthology)
Evidence: text mining, prediction, high-throughput screens or automatic expansion of pathway diagrams; not curated as such by hand
Identifier: A6ITI2

Text-mined or predicted regulation:
- Ets1 regulates transcription of A6ITI2 [PAZAR, DoRothEA confidence D; PMID 20019798]
- Gata2 (Endothelial transcription factor GATA-2) regulates transcription of A6ITI2 [PAZAR, DoRothEA confidence D; PMID 21808000]
- Transcription factors without a cited paper, each regulates transcription of A6ITI2: A0A8I5ZMQ8, A6IHU9, Egr1, Epas1, Fos, Foxa1, Gata3, Tfap2c [PAZAR, DoRothEA confidence D]; Foxj2, Hoxb7 [ReMap, DoRothEA confidence D]; Prdm14 [HOCOMOCO, PAZAR, DoRothEA confidence C]